# Insect hormone biosynthesis - Zootermopsis nevadensis (dampwood termite)
KEGG pathway zne00981
Organism: Zootermopsis nevadensis (dampwood termite) (Eukaryotes > Animals > Insects > other Insecta)
Derived from the reference map by orthology, which does not show that the pathway is active here.
Class: Metabolism > Metabolism of terpenoids and polyketides

## Molting hormone biosynthesis, insects, 2,22,25-trideoxyecdysone => ecdysone => 20-hydroxyecdysone (module M01013, complete in this genome)
1. 2,22,25-Trideoxyecdysone <=> 2,22-Dideoxyecdysone (R08133, EC 1.14.-.-). Catalysed by ecdysteroid 25-hydroxylase: phtm (110827511).
2. 2,22-Dideoxyecdysone => 2-Deoxyecdysone. 2,22-Dideoxyecdysone + Oxygen + 2 Reduced adrenal ferredoxin + 2 H+ <=> 2-Deoxyecdysone + 2 Oxidized adrenal ferredoxin + H2O (R08134, EC 1.14.15.44). Catalysed by 3-dehydro-2,22-dideoxyecdysone 22-hydroxylase: dib (110836735).
3. 2-Deoxyecdysone <=> Ecdysone (R08135, EC 1.14.-.-). Catalysed by ecdysteroid 2-hydroxylase: sad (110832271).
4. Ecdysone => 20-Hydroxyecdysone. Ecdysone + Reduced acceptor + Oxygen <=> 20-Hydroxyecdysone + Acceptor + H2O (R02374, EC 1.14.99.22). Catalysed by ecdysone 20-monooxygenase: shd (110832310).

## Juvenile hormone biosynthesis, insects, farnesyl-PP => juvenile hormone III (module M01047, partly present)
1. trans,trans-Farnesyl diphosphate => (2E,6E)-Farnesol. Reaction R08144. No gene is listed for this step.
2. (2E,6E)-Farnesol => 2-trans,6-trans-Farnesal. (2E,6E)-Farnesol + NADP+ <=> 2-trans,6-trans-Farnesal + NADPH + H+ (R03264, EC 1.1.1.216). Catalysed by NADP+-dependent farnesol dehydrogenase: 110834646, 110833055, 110834649, 110834652, 110828106, 110838180, 110834654, 110834638.
3. 2-trans,6-trans-Farnesal => Farnesoic acid. 2-trans,6-trans-Farnesal + NAD+ + H2O <=> Farnesoic acid + NADH + H+ (R08146, EC 1.2.1.3). Catalysed by aldehyde dehydrogenase (NAD+): 110838054, Aldh (110836489), 110826585, 110838041.
4. Farnesoic acid => Methyl farnesoate. Farnesoic acid + S-Adenosyl-L-methionine <=> Methyl farnesoate + S-Adenosyl-L-homocysteine (R08147, EC 2.1.1.325). Catalysed by juvenile hormone-III synthase: jhamt (110830587).
5. Methyl farnesoate => Juvenile hormone III. Methyl farnesoate + [Reduced NADPH---hemoprotein reductase] + Oxygen <=> Juvenile hormone III + [Oxidized NADPH---hemoprotein reductase] + H2O (R08148, EC 1.14.14.127). Catalysed by methyl farnesoate epoxidase / farnesoate epoxidase: 110840507.
6. From the product of step 3: Farnesoic acid => Juvenile hormone III acid. Farnesoic acid + [Reduced NADPH---hemoprotein reductase] + Oxygen <=> Juvenile hormone III acid + [Oxidized NADPH---hemoprotein reductase] + H2O (R10925, EC 1.14.14.128). Catalysed by methyl farnesoate epoxidase / farnesoate epoxidase: 110840507.
7. Juvenile hormone III acid => Juvenile hormone III. Juvenile hormone III acid + S-Adenosyl-L-methionine <=> Juvenile hormone III + S-Adenosyl-L-homocysteine (R08151, EC 2.1.1.325). Catalysed by juvenile hormone-III synthase: jhamt.

## Further reactions
- Juvenile hormone III => Juvenile hormone III acid. Juvenile hormone III + H2O <=> Juvenile hormone III acid + Methanol (R08149, EC 3.1.1.59). Catalysed by juvenile-hormone esterase: 110830303.
- Juvenile hormone III acid => (10S)-Juvenile hormone III acid diol. Juvenile hormone III acid + H2O <=> (10S)-Juvenile hormone III acid diol (R08152). Catalysed by juvenile hormone epoxide hydrolase: 110838200.
- Juvenile hormone III => (10S)-Juvenile hormone III diol. Juvenile hormone III + H2O <=> (10S)-Juvenile hormone III diol (R08153). Catalysed by juvenile hormone epoxide hydrolase: 110838200.
- (10S)-Juvenile hormone III diol => (10S)-Juvenile hormone III acid diol. (10S)-Juvenile hormone III diol + H2O <=> (10S)-Juvenile hormone III acid diol + Methanol (R08150, EC 3.1.1.59). Catalysed by juvenile-hormone esterase: 110830303.
- 20-Hydroxyecdysone <=> 20,26-Dihydroxyecdysone (R08143, EC 1.14.-.-). Catalysed by 26-hydroxylase: Cyp18a1 (110827510).
- Cholesterol => 7-Dehydrocholesterol. Cholesterol + Oxygen + NADH + H+ <=> 7-Dehydrocholesterol + NAD+ + 2 H2O (R11007, EC 1.14.19.21). Catalysed by cholesterol 7-desaturase: nvd (110826966).
- 7-Dehydrocholesterol <=> 14alpha-Hydroxy-5beta-cholest-7-ene-3,6-dione (R08132). Catalysed by cytochrome P450 family 307 subfamily A: spo (110826965).
- 14alpha-Hydroxy-5beta-cholest-7-ene-3,6-dione <=> 2,22-Dideoxy-3-dehydroecdysone (R08136, EC 1.14.-.-). Catalysed by ecdysteroid 25-hydroxylase: phtm.
- 2,22-Dideoxy-3-dehydroecdysone => 3-Dehydro-2-deoxyecdysone. 2,22-Dideoxy-3-dehydroecdysone + Oxygen + 2 Reduced adrenal ferredoxin + 2 H+ <=> 3-Dehydro-2-deoxyecdysone + 2 Oxidized adrenal ferredoxin + H2O (R08138, EC 1.14.15.44). Catalysed by 3-dehydro-2,22-dideoxyecdysone 22-hydroxylase: dib.
- 3-Dehydro-2-deoxyecdysone <=> 3-Dehydroecdysone (R08139, EC 1.14.-.-). Catalysed by ecdysteroid 2-hydroxylase: sad.
- Cholesterol => 7-Dehydrocholesterol. Cholesterol + Oxygen + NADPH + H+ <=> 7-Dehydrocholesterol + NADP+ + 2 H2O (R11008, EC 1.14.19.21). Catalysed by cholesterol 7-desaturase: nvd.

## Modules complete in this genome
- Molting hormone biosynthesis, insects, 2,22,25-trideoxyecdysone => ecdysone => 20-hydroxyecdysone (M01013)
